Ribosome 50S subunit in Candidatus Purcelliella pentastirinorum OLIH

Genome GCF_003391335.1 (Gammaproteobacteria); 33 of 33 orthologous groups present.

- RplA, Ribosomal protein L1 (COG0081): C9I82_RS01755 (WP_115956132.1, 232 aa)
- RplB, Ribosomal protein L2 (COG0090): C9I82_RS01070 (WP_115956013.1, 273 aa)
- RplC, Ribosomal protein L3 (COG0087): C9I82_RS01085 (WP_115956016.1, 219 aa)
- RplD, Ribosomal protein L4 (COG0088): C9I82_RS01080 (WP_115956015.1, 201 aa)
- RplE, Ribosomal protein L5 (COG0094): C9I82_RS01025 (WP_115956004.1, 179 aa)
- RplF, Ribosomal protein L6P/L9E (COG0097): C9I82_RS01010 (WP_115956001.1, 178 aa)
- RplI, Ribosomal protein L9 (COG0359): C9I82_RS00855 (WP_115955972.1, 150 aa)
- RplJ, Ribosomal protein L10 (COG0244): C9I82_RS01760 (WP_115956133.1, 167 aa)
- RplK, Ribosomal protein L11 (COG0080): C9I82_RS01750 (WP_115956131.1, 142 aa)
- RplL, Ribosomal protein L7/L12 (COG0222): C9I82_RS01765 (WP_115956134.1, 124 aa)
- RplM, Ribosomal protein L13 (COG0102): C9I82_RS00030 (WP_115955831.1, 142 aa)
- RplN, Ribosomal protein L14 (COG0093): C9I82_RS01035 (WP_115956006.1, 122 aa)
- RplO, Ribosomal protein L15 (COG0200): C9I82_RS00990 (WP_115955997.1, 144 aa)
- RplP, Ribosomal protein L16/L10AE (COG0197): C9I82_RS01050 (WP_115956009.1, 143 aa)
- RplQ, Ribosomal protein L17 (COG0203): C9I82_RS00955 (WP_115955990.1, 120 aa)
- RplR, Ribosomal protein L18 (COG0256): C9I82_RS01005 (WP_115956000.1, 117 aa)
- RplS, Ribosomal protein L19 (COG0335): C9I82_RS00575 (WP_115955927.1, 117 aa)
- RplT, Ribosomal protein L20 (COG0292): C9I82_RS01925 (WP_115956163.1, 114 aa)
- RplU, Ribosomal protein L21 (COG0261): C9I82_RS00060 (WP_115955836.1, 104 aa)
- RplV, Ribosomal protein L22 (COG0091): C9I82_RS01060 (WP_115956011.1, 110 aa)
- RplW, Ribosomal protein L23 (COG0089): C9I82_RS01075 (WP_115956014.1, 100 aa)
- RplX, Ribosomal protein L24 (COG0198): C9I82_RS01030 (WP_115956005.1, 105 aa)
- RplY, Ribosomal protein L25 (general stress protein Ctc) (COG1825): C9I82_RS01475 (WP_115956085.1, 95 aa)
- RpmA, Ribosomal protein L27 (COG0211): C9I82_RS00065 (WP_115955837.1, 84 aa)
- RpmB, Ribosomal protein L28 (COG0227): C9I82_RS01800 (WP_115956139.1, 78 aa)
- RpmC, Ribosomal protein L29 (COG0255): C9I82_RS01045 (WP_115956008.1, 60 aa)
- RpmD, Ribosomal protein L30/L7E (COG1841): C9I82_RS00995 (WP_115955998.1, 59 aa)
- RpmE, Ribosomal protein L31 (COG0254): C9I82_RS01670 (WP_115956122.1, 69 aa)
- RpmF, Ribosomal protein L32 (COG0333): C9I82_RS00700 (WP_115955946.1, 62 aa)
- RpmG, Ribosomal protein L33 (COG0267): C9I82_RS01805 (WP_115956140.1, 51 aa)
- RpmH, Ribosomal protein L34 (COG0230): C9I82_RS00830 (WP_115955970.1, 46 aa)
- RpmI, Ribosomal protein L35 (COG0291): C9I82_RS01920 (WP_115956162.1, 65 aa)
- RpmJ, Ribosomal protein L36 (COG0257): C9I82_RS00980 (WP_115955995.1, 38 aa)
